Carbohydrate-active enzymes of one genome, by CAZy family (locus or protein name [GenBank protein]).
Glycoside Hydrolases (GH) in 50 proteins; GlycosylTransferases (GT) in 47 proteins; Carbohydrate Esterases (CE) in 5 proteins; Carbohydrate-Binding Modules (CBM) in 8 proteins

GH1
  CXM82_01470 [QNM24013.1]
  CXM82_05850 (BglA) [QNM24826.1]
  CXM82_08280 [QNM25269.1]
  CXM82_06885 [QNM25018.1]
GH2
  CXM82_04795 (EbgA) [QNM24628.1]
  CXM82_20795 [QNM23057.1]
GH3
  CXM82_16605 (NagZ) [QNM22276.1]
  CXM82_10015 (BglX) [QNM25588.1]
GH4
  CXM82_15650 [QNM22105.1]
  CXM82_23705 (MelA) [QNM23597.1]
GH13
  CXM82_02375 (MalS) [QNM24178.1]
  CXM82_23025 (TreC) [QNM23474.1]
  CXM82_11250 (AmyA) [QNM25814.1]
  CXM82_13355 [QNM21685.1]
GH18
  CXM82_15865 [QNM22142.1]
GH19
  CXM82_17700 [QNM22478.1]
  CXM82_11480 [QNM25855.1]
GH23
  CXM82_07950 (MltF) [QNM25205.1]
  CXM82_05590 (MltC) [QNM24776.1]
  CXM82_22420 (SltY) [QNM23363.1]
  CXM82_12585 (EmtA) [QNM21544.1]
  CXM82_02185 [QNM24146.1]
GH23+CBM50+CBM50
  CXM82_21220 (MltD) [QNM23138.1]
GH24
  CXM82_02615 (fragment) [QNM24224.1]
  CXM82_11985 [QNM25951.1]
  CXM82_16340 [QNM22231.1]
GH31
  CXM82_22265 [QNM23333.1]
  CXM82_01710 (YicI) [QNM24057.1]
GH32
  CXM82_12715 [QNM21567.1]
GH37
  CXM82_12630 [QNM21552.1]
  CXM82_02630 [QNM24226.1]
GH43
  CXM82_21770 [QNM23236.1]
GH63
  CXM82_04775 (YgjK) [QNM24624.1]
GH65
  CXM82_13390 [QNM21692.1]
GH73
  CXM82_16920 (FlgJ) [QNM22335.1]
GH77
  CXM82_03240 (MalQ) [QNM24343.1]
GH102
  CXM82_06320 (MltA) [QNM24911.1]
GH103
  CXM82_06960 (MltB) [QNM25033.1]
GH105
  CXM82_11820 [QNM25919.1]
GH186
  CXM82_17080 (MdoG) [QNM26191.1]
  CXM82_13770 [QNM21760.1]
GHnc
  CXM82_01375 [QNM23995.1]
  CXM82_11020 [QNM26116.1]
  CXM82_02380 [QNM24179.1]
  CXM82_24900 [QNM26360.1]
  CXM82_16835 (YceG) [QNM22318.1]
GT2
  CXM82_01925 [QNM24099.1]
  CXM82_09470 (ArnC) [QNM25481.1]
  CXM82_10500 [QNM25681.1]
  CXM82_07250 [QNM25086.1]
  CXM82_17325 [QNM22409.1]
  CXM82_10490 [QNM25679.1]
  CXM82_10400 (WcaE) [QNM25662.1]
  CXM82_02915 [QNM24281.1]
  CXM82_10380 (WcaA) [QNM25658.1]
  CXM82_06070 [QNM24866.1]
  CXM82_17075 (MdoH) [QNM22363.1]
  CXM82_01890 [QNM24092.1]
GT4
  CXM82_10480 [QNM25677.1]
  CXM82_01860 [QNM24086.1]
  CXM82_10455 (WcaL) [QNM25672.1]
  CXM82_10425 (WcaI) [QNM25667.1]
  CXM82_10495 [QNM25680.1]
  CXM82_07260 [QNM25088.1]
  CXM82_07255 [QNM25087.1]
GT5
  CXM82_03185 (GlgA) [QNM24332.1]
GT8
  CXM82_01880 [QNM24090.1]
  CXM82_01870 [QNM24088.1]
  CXM82_01875 [QNM24089.1]
GT9
  CXM82_01905 (RfaF) [QNM24095.1]
  CXM82_01900 (RfaC) [QNM24094.1]
  CXM82_01885 (RfaQ) [QNM24091.1]
GT19
  CXM82_21365 (LpxB) [QNM23161.1]
GT20
  CXM82_11730 (OtsA) [QNM25902.1]
GT26
  CXM82_00865 (RffM) [QNM23902.1]
GT28
  CXM82_21870 (MurG) [QNM23256.1]
GT30
  CXM82_01855 (WaaA) [QNM24085.1]
GT35
  CXM82_18185 (GlgP) [QNM22571.1]
  CXM82_03235 (MalP) [QNM24342.1]
  CXM82_03190 (GlgP) [QNM24333.1]
GT51
  CXM82_03340 (MrcA) [QNM24362.1]
  CXM82_08160 (PbpC) [QNM25246.1]
  CXM82_04180 (MtgA) [QNM24515.1]
  CXM82_21525 (MrcB) [QNM23191.1]
GT56
  CXM82_00875 [QNM23904.1]
GT73
  CXM82_16050 (WaaZ) [QNM22177.1]
GT83
  CXM82_09455 (ArnT) [QNM26103.1]
GT119
  CXM82_21875 (FtsW) [QNM23257.1]
  CXM82_19305 (MrdB) [QNM22776.1]
GT120
  CXM82_00870 (WzyE) [QNM23903.1]
GT121
  CXM82_01895 [QNM24093.1]
GTnc
  CXM82_11505 [QNM25860.1]
  CXM82_10390 (WcaC) [QNM25660.1]
CE4+GH153
  CXM82_06065 (PgaB) [QNM24865.1]
CE8
  CXM82_18595 [QNM22652.1]
CE9
  CXM82_04505 (NagA) [QNM24574.1]
  CXM82_19145 (NagA) [QNM22751.1]
CE11
  CXM82_21840 (LpxC) [QNM23250.1]
CBM34+GH13
  CXM82_20505 (MalZ) [QNM23006.1]
CBM48+GH13
  CXM82_03175 (GlgX) [QNM24330.1]
  CXM82_03170 (GlgB) [QNM24329.1]
CBM50
  CXM82_06590 (NlpD) [QNM24965.1]
  CXM82_05920 [QNM24839.1]
  CXM82_07150 (LysM) [QNM25066.1]
  CXM82_12215 (MepM) [QNM25995.1]

This is Citrobacter freundii MGH283.